L-methionine biosynthesis via salvage pathway in Cynara cardunculus var. scolymus

Class: Amino-acid biosynthesis. Proteins placed by automatic annotation (unreviewed entries).

Sub-pathway: L-methionine from S-methyl-5-thio-alpha-D-ribose 1-phosphate
Step 1 of 6: S-methyl-5-thioribose-1-phosphate isomerase (EC 5.3.1.23). Genes: Ccrd_003917 (A0A118JVG7)
  5-(methylsulfanyl)-alpha-D-ribose 1-phosphate = 5-(methylsulfanyl)-D-ribulose 1-phosphate [RHEA:19989]
Step 2 of 6: methylthioribulose 1-phosphate dehydratase (EC 4.2.1.109). Genes: Ccrd_019510 (A0A103Y483), Ccrd_011144 (A0A103YJX6)
  5-(methylsulfanyl)-D-ribulose 1-phosphate = 5-methylsulfanyl-2,3-dioxopentyl phosphate + H2O [RHEA:15549]
Step 5 of 6: acireductone dioxygenase (Ni(2+)-requiring) (EC 1.13.11.53); acireductone dioxygenase (Fe(2+)-requiring) (EC 1.13.11.54). Genes: Ccrd_004397 (A0A103XMK6), Ccrd_021020 (A0A103Y1C4)
  1,2-dihydroxy-5-(methylsulfanyl)pent-1-en-3-one + O2 = 3-(methylsulfanyl)propanoate + CO + formate + 2 H(+) [RHEA:14161]
  1,2-dihydroxy-5-(methylsulfanyl)pent-1-en-3-one + O2 = 4-methylsulfanyl-2-oxobutanoate + formate + 2 H(+) [RHEA:24504]
